Polymyxin Resistance (PW501573)

Organism: Acinetobacter lwoffii WJ10621
Category: Metabolic
Propagated by homology from PW002052

Summary
UDP-glucuronic acid compound undergoes a NAD dependent reaction through a bifunctional polymyxin resistance protein to produce UDP-Beta-L-threo-pentapyranos-4-ulose. This compound then reacts with L-glutamic acid through a UDP-4-amino-4-deoxy-L-arabinose--oxoglutarate aminotransferase to produce an oxoglutaric acid and UDP-4-amino-4-deoxy-beta-L-arabinopyranose The latter compound interacts with a N10-formyl-tetrahydrofolate through a bifunctional polymyxin resistance protein ArnA, resulting in a tetrahydrofolate, a hydrogen ion and a UDP-4-deoxy-4-formamido-beta-L-arabinopyranose, which in turn reacts with a product of the methylerythritol phosphate and polysoprenoid biosynthesis pathway, di-trans,octa-cis-undecaprenyl phosphate to produce a 4-deoxy-4-formamido-alpha-L-arabinopyranosyl ditrans, octacis-undecaprenyl phosphate. The compound 4-deoxy-4-formamido-alpha-L-arabinopyranosyl ditrans, octacis-undecaprenyl phosphate hypothetically reacts with water and results in the release of a formic acid and 4-amino-4-deoxy-α-L-arabinopyranosyl ditrans,octacis-undecaprenyl phosphate which in turn reacts with a KDO2-lipid A through a 4-amino-4-deoxy-L-arabinose transferase resulting in the release of a di-trans,octa-cis-undecaprenyl phosphate and a L-Ara4N-modified KDO2-Lipid A

Reactions among these elements
1. 4-deoxy-4-formamido-α-L-arabinopyranosyl ditrans,octacis-undecaprenyl phosphate + Water => 4-Amino-4-deoxy-α-L-arabinopyranosyl di-trans,octa-cis-undecaprenyl phosphate + Formic acid

Compounds and other labels in the diagram
(KDO)2-lipid A; 10-Formyltetrahydrofolate; 4-Amino-4-deoxy-α-L-arabinopyranosyl di-trans,octa-cis-undecaprenyl phosphate; 4-deoxy-4-formamido-α-L-arabinopyranosyl ditrans,octacis-undecaprenyl phosphate; Carbon dioxide; di-trans,octa-cis-undecaprenyl diphosphate; di-trans,octa-cis-undecaprenyl phosphate; Formic acid; Hydrogen Ion; L-Ara4N-modified KDO2-Lipid A; L-Glutamic acid; NAD; NADH; Oxoglutaric acid; Tetrahydrofolate; UDP-4-amino-4-deoxy-β-L-arabinopyranose; UDP-4-deoxy-4-formamido-β-L-arabinopyranose; UDP-β-L-Threo-pentapyranos-4-ulose; Uridine diphosphate glucuronic acid; Water